Pathway: One carbon pool by folate - Microbulbifer pacificus
KEGG pathway mpaf00670
Organism: Microbulbifer pacificus (Prokaryotes > Bacteria > other Gammaproteobacteria > Microbulbifer)
Derived from the reference map by orthology, which does not show that the pathway is active here.
Class: Metabolism > Metabolism of cofactors and vitamins

C1-unit interconversion, prokaryotes (module M00140, partly present):
(1) Tetrahydrofolate <=> 5,10-Methylenetetrahydrofolate. 5,10-Methylenetetrahydrofolate + Glycine + H2O <=> Tetrahydrofolate + L-Serine (R00945, EC 2.1.2.1). Catalysed by glycine hydroxymethyltransferase: glyA (R5R33_12430).
(2) 5,10-Methylenetetrahydrofolate <=> 5,10-Methenyltetrahydrofolate. 5,10-Methylenetetrahydrofolate + NADP+ <=> 5,10-Methenyltetrahydrofolate + NADPH (R01220, EC 1.5.1.5). Catalysed by methylenetetrahydrofolate dehydrogenase (NADP+) / methenyltetrahydrofolate cyclohydrolase: folD (R5R33_17065).
(3) 5,10-Methenyltetrahydrofolate <=> 10-Formyltetrahydrofolate. 5,10-Methenyltetrahydrofolate + H2O <=> 10-Formyltetrahydrofolate + H+ (R01655, EC 3.5.4.9). Catalysed by methylenetetrahydrofolate dehydrogenase (NADP+) / methenyltetrahydrofolate cyclohydrolase: folD; methenyltetrahydrofolate cyclohydrolase: R5R33_17460.
(4) 10-Formyltetrahydrofolate <=> Tetrahydrofolate. Reaction R00943. No gene is listed for this step.

Further reactions:
- 5-Methyltetrahydrofolate <=> Tetrahydrofolate. 5-Methyltetrahydrofolate + L-Homocysteine <=> Tetrahydrofolate + L-Methionine (R00946, EC 2.1.1.13). Catalysed by 5-methyltetrahydrofolate--homocysteine methyltransferase: metH (R5R33_01065).
- Tetrahydrofolate <=> 5,10-Methylenetetrahydrofolate. [Protein]-S8-aminomethyldihydrolipoyllysine + Tetrahydrofolate <=> Dihydrolipoylprotein + 5,10-Methylenetetrahydrofolate + Ammonia (R04125, EC 2.1.2.10). Catalysed by glycine cleavage system T protein (aminomethyltransferase): gcvT (R5R33_11915).
- 5,10-Methylenetetrahydrofolate <=> Dihydrofolate. dUMP + 5,10-Methylenetetrahydrofolate <=> Dihydrofolate + dTMP (R02101, EC 2.1.1.45). Catalysed by thymidylate synthase: R5R33_11975.
- Dihydrofolate <=> Tetrahydrofolate. Tetrahydrofolate + NAD+ <=> Dihydrofolate + NADH + H+ (R00936, EC 1.5.1.3). Catalysed by dihydrofolate reductase: R5R33_11980.
- Dihydrofolate <=> Tetrahydrofolate. Tetrahydrofolate + NADP+ <=> Dihydrofolate + NADPH + H+ (R00939, EC 1.5.1.3). Catalysed by dihydrofolate reductase: R5R33_11980.
- 5,10-Methylenetetrahydrofolate => 5-Methyltetrahydrofolate. 5-Methyltetrahydrofolate + NAD+ <=> 5,10-Methylenetetrahydrofolate + NADH + H+ (R07168, EC 1.5.1.54). Catalysed by methylenetetrahydrofolate reductase (NADH): metF (R5R33_11370).
- 5,10-Methenyltetrahydrofolate => Folinic acid. Folinic acid <=> 5,10-Methenyltetrahydrofolate + H2O (R02300, EC 2.1.2.10). Catalysed by glycine cleavage system T protein (aminomethyltransferase): gcvT.
- Folinic acid => 5,10-Methenyltetrahydrofolate. ATP + Folinic acid + H+ <=> ADP + Orthophosphate + 5,10-Methenyltetrahydrofolate (R02301, EC 6.3.3.2). Catalysed by 5-formyltetrahydrofolate cyclo-ligase: R5R33_11845.
- 5,10-Methenyltetrahydrofolate => Tetrahydrofolate. 5'-Phosphoribosylglycinamide + 5,10-Methenyltetrahydrofolate + H2O <=> 5'-Phosphoribosyl-N-formylglycinamide + Tetrahydrofolate (R04326, EC 2.1.2.2). Catalysed by phosphoribosylglycinamide formyltransferase 1: purN (R5R33_15315).
- 10-Formyltetrahydrofolate => Tetrahydrofolate. 10-Formyltetrahydrofolate + H2O <=> Formate + Tetrahydrofolate (R00944, EC 3.5.1.10). Catalysed by formyltetrahydrofolate deformylase: purU (R5R33_14080).
- 10-Formyltetrahydrofolate => Tetrahydrofolate. L-Methionyl-tRNA + 10-Formyltetrahydrofolate <=> Tetrahydrofolate + N-Formylmethionyl-tRNA (R03940, EC 2.1.2.9). Catalysed by methionyl-tRNA formyltransferase: fmt (R5R33_09400).
- 10-Formyltetrahydrofolate <=> Tetrahydrofolate. 10-Formyltetrahydrofolate + 5'-Phosphoribosylglycinamide <=> Tetrahydrofolate + 5'-Phosphoribosyl-N-formylglycinamide (R04325, EC 2.1.2.2). Catalysed by phosphoribosylglycinamide formyltransferase 1: purN.
- 10-Formyltetrahydrofolate <=> Tetrahydrofolate. 10-Formyltetrahydrofolate + 1-(5'-Phosphoribosyl)-5-amino-4-imidazolecarboxamide <=> Tetrahydrofolate + 1-(5'-Phosphoribosyl)-5-formamido-4-imidazolecarboxamide (R04560, EC 2.1.2.3). Catalysed by phosphoribosylaminoimidazolecarboxamide formyltransferase / IMP cyclohydrolase: purH (R5R33_07420).
- Folate => Tetrahydrofolate. Tetrahydrofolate + 2 NAD+ <=> Folate + 2 NADH + 2 H+ (R00937, EC 1.5.1.3). Catalysed by dihydrofolate reductase: R5R33_11980.
- Folate => Tetrahydrofolate. Tetrahydrofolate + 2 NADP+ <=> Folate + 2 NADPH + 2 H+ (R00940, EC 1.5.1.3). Catalysed by dihydrofolate reductase: R5R33_11980.
- Folate <=> Dihydrofolate. Dihydrofolate + NAD+ <=> Folate + NADH + H+ (R02235, EC 1.5.1.3). Catalysed by dihydrofolate reductase: R5R33_11980.
- Folate <=> Dihydrofolate. Dihydrofolate + NADP+ <=> Folate + NADPH + H+ (R02236, EC 1.5.1.3). Catalysed by dihydrofolate reductase: R5R33_11980.

Modules complete in this genome:
- Tetrahydrofolate biosynthesis, GTP => THF (M00126)
- Glycine cleavage system (M00621)
